# Cell division > meiotic recombination > DNA strand exchange > RAD51c-XRCC3 accessory DSB repair complex > component *(XRCC3)

Organism: Solanum tuberosum
Source: MapMan bin assignment (Mercator4 v7, UniTato)

Genes assigned to this bin (1):
- Soltu.DM.07G020970

Identifier: 12.3.4.2.2
Parent bin: Cell division > meiotic recombination > DNA strand exchange > RAD51c-XRCC3 accessory DSB repair complex
